Pathway: Integrated stress response (ISR) signaling pathway - Ciona intestinalis (yellow sea squirt)
KEGG pathway cin04156
Organism: Ciona intestinalis (yellow sea squirt) (Eukaryotes > Animals > other Chordates > Tunicates)
Derived from the reference map by orthology, which does not show that the pathway is active here.
Class: Cellular Processes > Cell growth and death

## Genes
  113474014: translation initiation factor 2 subunit 1 [K03237]
  if5-1 (778890): translation initiation factor [K03238]
  101243211: translation initiation factor eIF-2B subunit alpha [K03239]
  100186132: translation initiation factor eIF-2B subunit epsilon [K03240]
  100175122: translation initiation factor eIF-2B subunit gamma [K03241]
  100179499: translation initiation factor 2 subunit 3 [K03242]
  100187323: translation initiation factor eIF-2B subunit delta [K03680]
  100187159: translation initiation factor eIF-2B subunit beta [K03754]
  100175645: stress-70 protein, mitochondrial-like [K04043]
  100186337: heat shock protein 60A-like [K04077; EC 5.6.1.7]
  100176019: heat shock protein HSP 90-beta [K04079]
  atf4/5 (778545): cyclic AMP-dependent transcription factor ATF-4 [K04374]
  100175517: serine/threonine-protein phosphatase PP1-beta catalytic subunit [K06269; EC 3.1.3.16]
  100178587: serine/threonine-protein phosphatase alpha-2 isoform [K06269; EC 3.1.3.16]
  100187079: serine/threonine-protein phosphatase alpha-2 isoform [K06269; EC 3.1.3.16]
  100178479: serine/threonine-protein kinase mTOR-like [K07203; EC 2.7.11.1]
  100176030: regulatory-associated protein of mTOR-like isoform X1 [K07204]
  100178169: glutathione-specific gamma-glutamylcyclotransferase 1-like [K07232; EC 4.3.2.7]
  100184553: putative glutathione-specific gamma-glutamylcyclotransferase 2 [K07232; EC 4.3.2.7]
  100186285: target of rapamycin complex subunit lst8 [K08266]
  100178353: gamma-aminobutyric acid receptor-associated protein-like 2 [K08341]
  100186367: gamma-aminobutyric acid receptor-associated protein [K08341]
  100178941: lon protease homolog, mitochondrial isoform X2 [K08675; EC 3.4.21.53]
  atf3 (778544): activating transcription factor 3 [K09032]
  100186609: endoplasmic reticulum chaperone BiP-like [K09490; EC 5.6.1.10]
  101242470: endoplasmic reticulum chaperone BiP [K09490; EC 5.6.1.10]
  100181893: telomere length regulation protein [K11137]
  100176540: uncharacterized protein LOC100176540 [K16184]
  104266006: eukaryotic translation initiation factor 2-alpha kinase 1-like [K16194; EC 2.7.11.1]
  100187226: eIF-2-alpha kinase GCN2 isoform X1 [K16196; EC 2.7.11.1]
  100179445: growth factor receptor-bound protein 10-like [K20064]
  100181303: DEP domain-containing mTOR-interacting protein-like isoform X1 [K20402]
  100185642: TELO2-interacting protein 1 [K20403]
  100184091: coiled-coil-helix-coiled-coil-helix domain-containing protein 2 [K22758]
  113474339: metalloendopeptidase OMA1, mitochondrial-like [K23010; EC 3.4.24.-]
